(R)-pantothenate biosynthesis in Lentilactobacillus sunkii DSM 19904

Class: Cofactor biosynthesis. Proteins placed by automatic annotation (unreviewed entries).

Sub-pathway: (R)-pantoate from 3-methyl-2-oxobutanoate
Step 2 of 2: 2-dehydropantoate 2-reductase (EC 1.1.1.169). Genes: FD17_GL001516 (A0A0R1KU15), FD17_GL002399 (A0A0R1L496), FD17_GL002288 (A0A0R1L940)
  (R)-pantoate + NADP(+) = 2-dehydropantoate + NADPH + H(+) [RHEA:16233]
